A KEGG organism pathway
Organism: Bacillus aquiflavi (Prokaryotes > Bacteria > Bacilli > Bacillus)
The steps and any description are KEGG's general ones. This genome's genes are matched to them by orthology.
Only part of this genome's gene assignments is listed here.

Reactions
  2-Hydroxy-2,4-pentadienoate => 4-Hydroxy-2-oxopentanoate. 2-Hydroxy-2,4-pentadienoate + H2O <=> 4-Hydroxy-2-oxopentanoate (R02601, EC 4.2.1.80). Catalysed by 2-keto-4-pentenoate hydratase: K6959_02295.
  Acetaldehyde <=> Acetyl-CoA. Acetaldehyde + CoA + NAD+ <=> Acetyl-CoA + NADH + H+ (R00228, EC 1.2.1.10). Catalysed by acetaldehyde dehydrogenase: K6959_02300.
  Phenylacetic acid => Phenylacetyl-CoA. ATP + Phenylacetic acid + CoA <=> AMP + Diphosphate + Phenylacetyl-CoA (R02539, EC 6.2.1.30). Catalysed by phenylacetate-CoA ligase: K6959_12415.
  Phenylacetyl-CoA => 2-(1,2-Epoxy-1,2-dihydrophenyl)acetyl-CoA. Phenylacetyl-CoA + Oxygen + NADPH + H+ <=> 2-(1,2-Epoxy-1,2-dihydrophenyl)acetyl-CoA + H2O + NADP+ (R09838, EC 1.14.13.149). Catalysed by ring-1,2-phenylacetyl-CoA epoxidase subunit PaaA: K6959_08750, paaG (K6959_12410); ring-1,2-phenylacetyl-CoA epoxidase subunit PaaD: paaJ (K6959_12395).
  2-(1,2-Epoxy-1,2-dihydrophenyl)acetyl-CoA <=> 2-Oxepin-2(3H)-ylideneacetyl-CoA (R09837, EC 5.3.3.18). Catalysed by 2-(1,2-epoxy-1,2-dihydrophenyl)acetyl-CoA isomerase: K6959_12380.
  3-Oxo-5,6-dehydrosuberyl-CoA => 5-Carboxy-2-pentenoyl-CoA. 3-Oxo-5,6-dehydrosuberyl-CoA + CoA <=> 5-Carboxy-2-pentenoyl-CoA + Acetyl-CoA (R09839, EC 2.3.1.223). Catalysed by 2-(1,2-epoxy-1,2-dihydrophenyl)acetyl-CoA isomerase: K6959_12380.
  (3S)-3-Hydroxyadipyl-CoA => 3-Oxoadipyl-CoA. (3S)-3-Hydroxyadipyl-CoA + NAD+ <=> 3-Oxoadipyl-CoA + NADH + H+ (R06941, EC 1.1.1.157, 1.1.1.35). Catalysed by 3-hydroxyacyl-CoA dehydrogenase: K6959_17675; 3-hydroxybutyryl-CoA dehydrogenase: K6959_08015, K6959_08725, K6959_12370, K6959_15345, K6959_17675.
  Phenylpyruvate <=> L-Phenylalanine. L-Phenylalanine + 2-Oxoglutarate <=> Phenylpyruvate + L-Glutamate (R00694, EC 2.6.1.1, 2.6.1.9). Catalysed by aspartate aminotransferase: K6959_09735; histidinol-phosphate aminotransferase: hisC (K6959_00790), hisC (K6959_09875).
  D-Phenylalanine <=> Phenylpyruvate. D-Phenylalanine + 2-Oxoglutarate <=> Phenylpyruvate + D-Glutamate (R01582, EC 2.6.1.21). Catalysed by D-alanine transaminase: dat (K6959_13130).
  2-Phenylacetamide => Phenylacetic acid. 2-Phenylacetamide + H2O <=> Phenylacetic acid + Ammonia (R02540, EC 3.5.1.4). Catalysed by amidase: K6959_00730.
  Phenylethyl alcohol <=> Phenylacetaldehyde. Phenylethyl alcohol + NAD+ <=> Phenylacetaldehyde + NADH + H+ (R02611, EC 1.1.1.90). Catalysed by aryl-alcohol dehydrogenase: K6959_08260.

Name of this pathway: Phenylalanine metabolism - Bacillus aquiflavi
KEGG pathway baqu00360
Class: Metabolism > Amino acid metabolism
